Organism: Oryza glaberrima. PlantSEED functional roles with their genes and reactions; genes were assigned by protein similarity to curated Arabidopsis enzymes.

Diacylglycerol cholinephosphotransferase (EC 2.7.8.2)
  genes: LOC127763384 (ORGLA02G0013600), ORGLA06G0060200
  CDPcholine + 1,2-Diacyl-sn-glycerol <=> CMP + H+ + Lecithin
Phospholipase D (EC 3.1.4.4)
  genes: LOC127760162 (ORGLA01G0043200), ORGLA01G0399000, LOC127766176 (ORGLA03G0012800), LOC127774020 (ORGLA05G0043900), ORGLA05G0113600
  H2O + Lecithin <=> H+ + Choline + L-PHOSPHATIDATE
Phosphoethanolamine N-methyltransferase (EC 2.1.1.103)
  genes: ORGLA01G0226500, LOC127773832 (ORGLA05G0212800)
  S-Adenosyl-L-methionine + Phosphoethanolamine <=> S-Adenosyl-homocysteine + H+ + N-Methylethanolamine phosphate
  S-Adenosyl-homocysteine + H+ + Phosphocholine => S-Adenosyl-L-methionine + Phosphodimethylethanolamine
  S-Adenosyl-L-methionine + N-Methylethanolamine phosphate <=> S-Adenosyl-homocysteine + H+ + Phosphodimethylethanolamine
L-Serine decarboxylase (EC 4.1.1.-)
  genes: LOC127762999 (ORGLA02G0168800)
  L-Serine + H+ => CO2 + Aminoethanol
Ethanolamine kinase (EC 2.7.1.82)
  genes: ORGLA09G0087100
  ATP + Aminoethanol <=> ADP + H+ + Phosphoethanolamine

PlantSEED subsystem: Choline biosynthesis.
Class: Lipids
MetaCyc pathways covered: choline biosynthesis I; choline biosynthesis II; choline biosynthesis III